Organism: Luteimonas viscosa. Proteins placed by automatic annotation (unreviewed entries).

Member: anhydro-N-acetylmuramic acid kinase (EC 2.7.1.170). Genes: anmK (FZO89_10645, A0A5D4XQ39)
  1,6-anhydro-N-acetyl-beta-muramate + ATP + H2O = N-acetyl-D-muramate 6-phosphate + ADP + H(+) [RHEA:24952]
Member: UDP-N-acetylmuramate L-alanyl-gamma-D-glutamyl-meso-2,6-diaminoheptanedioate ligase (EC 6.3.2.45). Genes: mpl (FZO89_06145, A0A5D4XS33)
  UDP-N-acetyl-alpha-D-muramate + L-alanyl-gamma-D-glutamyl-meso-2,6-diaminopimelate + ATP = UDP-N-acetyl-alpha-D-muramoyl-L-alanyl-gamma-D-glutamyl-meso-2,6-diaminopimelate + ADP + phosphate + H(+) [RHEA:29563]
Other members. Genes: nagZ (FZO89_04550, A0A5D4XLZ8)

Pathway: peptidoglycan recycling (cell wall biogenesis) in Luteimonas viscosa.
